One subsystem of AGORA2 Porphyromonas gingivalis TDC60, a genome-scale metabolic model of Porphyromonas gingivalis TDC60, version 2.01: 11 reactions and 17 genes.
Reactions are grouped by the subsystem they have in other AGORA2 strains.

1. Carbamoyl-Phosphate Synthase (Glutamine-Hydrolysing), EC 6.3.5.5
   2 ATP + L-glutamine + H2O + Bicarbonate => 2 ADP + Carbamoyl phosphate + L-glutamate + 2 H+ + phosphate  (cytoplasm)
   Genes: 1030843.3.1599_4.peg or 1030843.3.1600_1.peg

2. aspartate carbamoyltransferase, EC 2.1.3.2
   L-aspartate + Carbamoyl phosphate => N-Carbamoyl-L-aspartate + H+ + phosphate  (cytoplasm)
   Genes: 1030843.3.1427_5.peg

3. Dihydroorotase, EC 3.5.2.3
   (S)-dihydroorotate + H2O <=> N-Carbamoyl-L-aspartate + H+  (cytoplasm)
   Genes: 1030843.3.812_6.peg

4. CTP Synthase (Glutamine), EC 6.3.4.2
   ATP + L-glutamine + H2O + UTP => ADP + CTP + L-glutamate + 2 H+ + phosphate  (cytoplasm)
   Genes: 1030843.3.1596_19.peg

5. Fumarate dependent DHORD, EC 1.3.98.1
   (S)-dihydroorotate + Fumarate => Orotate + Succinate  (cytoplasm)
   Genes: 1030843.3.1102_9.peg

6. Orotidine-5-phosphate pyrophosphate phosphoribosyltransferase, EC 2.4.2.10
   Orotate + 5-Phospho-alpha-D-ribose 1-diphosphate => Orotidine 5-phosphate + Diphosphate  (cytoplasm)
   Genes: 1030843.3.2038_13.peg

7. Orotidine-5-Phosphate Decarboxylase, EC 4.1.1.23
   H+ + Orotidine 5-phosphate => CO2 + UMP  (cytoplasm)
   Genes: 1030843.3.330_14.peg

8. Uridine Kinase (ATP:Uridine), EC 2.7.1.213, 2.7.1.48
   ATP + Uridine => ADP + H+ + UMP  (cytoplasm)
   Genes: PGTDC60_RS05965 or WP_005873721.1 or PGTDC60_RS02435

9. uridine kinase (GTP:Uridine), EC 2.7.1.48
   GTP + Uridine => GDP + H+ + UMP  (cytoplasm)
   Genes: PGTDC60_RS02435 or PGTDC60_RS05965 or WP_005873721.1

10. uridine kinase (ITP:Uridine), EC 2.7.1.48
   ITP(3-) + Uridine => H+ + IDP(3-) + UMP  (cytoplasm)
   Genes: PGTDC60_RS02435 or PGTDC60_RS05965 or WP_005873721.1

11. yUMP synthetase, EC 4.2.1.70
   alpha-D-Ribose 5-phosphate + uracil <=> H2O + Pseudouridine 5-phosphate  (cytoplasm)
   Genes: (PGTDC60_RS03335 and PGTDC60_RS08225) or (PGTDC60_RS02610 and unknown gene and (PGTDC60_RS04790 or WP_013815888.1) and unknown gene and PGTDC60_RS08120 and unknown gene)

Genes: 1030843.3.1427_5.peg, 1030843.3.1599_4.peg, 1030843.3.1600_1.peg, 1030843.3.1596_19.peg, 1030843.3.1102_9.peg, 1030843.3.812_6.peg, 1030843.3.330_14.peg, 1030843.3.2038_13.peg, PGTDC60_RS05965, WP_005873721.1, PGTDC60_RS02435, PGTDC60_RS03335, PGTDC60_RS08225, PGTDC60_RS02610, PGTDC60_RS04790, WP_013815888.1, PGTDC60_RS08120

Subsystem: Pyrimidine synthesis